Styrene degradation - Mycolicibacterium phocaicum
KEGG pathway mphu00643
Organism: Mycolicibacterium phocaicum (Prokaryotes > Bacteria > Actinomycetota > Mycolicibacterium)
Genes are placed on KEGG's reference pathway by orthology. The organism may not use every step.
Class: Metabolism > Xenobiotics biodegradation and metabolism

Reactions
  Homogentisate => 4-Maleylacetoacetate. Homogentisate + Oxygen <=> 4-Maleylacetoacetate (R02519, EC 1.13.11.5). Catalysed by homogentisate 1,2-dioxygenase: hmgA_2 (MPHO_56650), hmgA_1 (MPHO_06970).
  4-Fumarylacetoacetate => Fumarate + Acetoacetate. Acetoacetate + Fumarate <=> 4-Fumarylacetoacetate + H2O (R01364, EC 3.7.1.2). Catalysed by fumarylacetoacetase: MPHO_06960.
  Acrylamide => Acrylic acid. Acrylic acid + Ammonia <=> Acrylamide + H2O (R05551, EC 3.5.1.4). Catalysed by amidase: MPHO_52560, MPHO_06130, amiC (MPHO_10230), MPHO_19580, amiB2 (MPHO_23830).
  Phenylacetaldehyde => Phenylacetic acid. Phenylacetaldehyde + NAD+ + H2O <=> Phenylacetic acid + NADH + H+ (R02536, EC 1.2.1.39). Catalysed by phenylacetaldehyde dehydrogenase: MPHO_29220.
  2-Phenylacetamide => Phenylacetic acid. 2-Phenylacetamide + H2O <=> Phenylacetic acid + Ammonia (R02540, EC 3.5.1.4). Catalysed by amidase: MPHO_52560, MPHO_06130, amiC, MPHO_19580, amiB2.
  Phenylacetonitrile => Phenylacetic acid. Phenylacetonitrile + 2 H2O <=> Phenylacetic acid + Ammonia (R07855, EC 3.5.5.1). Catalysed by nitrilase: MPHO_37800.
